Organism: Oceaniradius stylonematis. Proteins placed by automatic annotation (unreviewed entries).

Sub-pathway: D-ribose 5-phosphate from beta-D-ribopyranose
Step 2 of 2: ribokinase (EC 2.7.1.15). Genes: rbsK (DEM25_017310, A0A3A8AIJ9), rbsK (DEM25_000980, A0A3A8AS13)
  D-ribose + ATP = D-ribose 5-phosphate + ADP + H(+) [RHEA:13697]

Pathway: D-ribose degradation (carbohydrate metabolism) in Oceaniradius stylonematis.
